Histidine biosynthesis in Polaromonas JS666

Genome GCF_000013865.1 (Betaproteobacteria); 10 of 11 orthologous groups present.

- PrsA, Phosphoribosylpyrophosphate synthetase (COG0462; EC 2.7.6.1): BPRO_RS05895 (WP_011482145.1, 301 aa), BPRO_RS06395 (WP_011482242.1, 324 aa)
- HisG, ATP phosphoribosyltransferase (COG0040; EC 2.4.2.17): BPRO_RS03940 (WP_041389206.1, 212 aa)
- HisI2, Phosphoribosyl-ATP pyrophosphohydrolase (COG0140; EC 3.6.1.31): BPRO_RS03980 (WP_011481770.1, 127 aa)
- HisI1, Phosphoribosyl-AMP cyclohydrolase (COG0139; EC 3.5.4.19): BPRO_RS03975 (WP_011481769.1, 129 aa)
- HisA, Phosphoribosylformimino-5-aminoimidazole carboxamide ribonucleotide (ProFAR) isomerase (COG0106; EC 5.3.1.16): BPRO_RS03965 (WP_011481767.1, 246 aa)
- HisF, Imidazole glycerol-phosphate, synthase subunit (COG0107; EC 4.3.2.10): BPRO_RS03970 (WP_011481768.1, 259 aa)
- HisH, Imidazole glycerol-phosphate synthase, glutamine amidotransferase subunit (COG0118; EC 4.3.2.10): BPRO_RS03960 (WP_011481766.1, 223 aa)
- HisB2, Imidazole glycerol-phosphate dehydratase (COG0131; EC 4.2.1.19): BPRO_RS03955 (WP_011481765.1, 206 aa)
- HisB1/GmhB, Histidinol phosphatase, HAD superfamily (COG0241; EC 3.1.3.15): BPRO_RS20980 (WP_232291440.1, 190 aa)
- HisD, Histidinol dehydrogenase (COG0141; EC 1.1.1.23): BPRO_RS03945 (WP_011481763.1, 447 aa)
Not found in this genome: HIS2 (COG1387)
